# Photosynthesis > photophosphorylation > linear electron flow > ferredoxin-NADP reductase (FNR) activity > FNR membrane-tethering > FNR-recruitment protein (TROL)

Organism: Solanum tuberosum
Source: MapMan bin assignment (PLAZA 5.0)

Genes assigned to this bin (2):
- LOC102603666 (rhodanese-like domain-containing protein 4, chloroplastic)
- LOC102604510 (rhodanese-like domain-containing protein 4, chloroplastic)

Identifier: 1.1.5.2.2.1
Parent bin: Photosynthesis > photophosphorylation > linear electron flow > ferredoxin-NADP reductase (FNR) activity > FNR membrane-tethering
